A KEGG organism pathway
Organism: Ips typographus (European spruce bark beetle)
Genes are placed on KEGG's reference pathway by orthology. The organism may not use every step.
Only part of this genome's gene assignments is listed here.

Reactions
Pyruvate + Thiamin diphosphate => 2-(alpha-Hydroxyethyl)thiamine diphosphate. Pyruvate + Thiamin diphosphate <=> 2-(alpha-Hydroxyethyl)thiamine diphosphate + CO2 (R00014, EC 1.2.4.1). Catalysed by pyruvate dehydrogenase E1 component subunit beta: Pdhb (145730984).
2-(alpha-Hydroxyethyl)thiamine diphosphate + Enzyme N6-(lipoyl)lysine <=> [Dihydrolipoyllysine-residue acetyltransferase] S-acetyldihydrolipoyllysine + Thiamin diphosphate (R03270, EC 1.2.4.1). Catalysed by pyruvate dehydrogenase E1 component subunit beta: Pdhb.
Enzyme N6-(dihydrolipoyl)lysine <=> Enzyme N6-(lipoyl)lysine. Enzyme N6-(dihydrolipoyl)lysine + NAD+ <=> Enzyme N6-(lipoyl)lysine + NADH + H+ (R07618, EC 1.8.1.4). Catalysed by dihydrolipoyl dehydrogenase: 145736167.
Dihydrolipoylprotein <=> Lipoylprotein. Dihydrolipoylprotein + NAD+ <=> Lipoylprotein + NADH + H+ (R03815, EC 1.8.1.4). Catalysed by dihydrolipoyl dehydrogenase: 145736167.
2-Oxoglutarate + Thiamin diphosphate => 3-Carboxy-1-hydroxypropyl-ThPP. 2-Oxoglutarate + Thiamin diphosphate <=> 3-Carboxy-1-hydroxypropyl-ThPP + CO2 (R00621, EC 1.2.4.2). Catalysed by 2-oxoglutarate dehydrogenase E1 component: Ogdh (145724674).
3-Carboxy-1-hydroxypropyl-ThPP + Enzyme N6-(lipoyl)lysine <=> [Dihydrolipoyllysine-residue succinyltransferase] S-succinyldihydrolipoyllysine + Thiamin diphosphate (R03316, EC 1.2.4.2). Catalysed by 2-oxoglutarate dehydrogenase E1 component: Ogdh.

Name of this pathway: Lipoic acid metabolism - Ips typographus (European spruce bark beetle)
KEGG pathway ity00785
Class: Metabolism > Metabolism of cofactors and vitamins
